Type X secretion system in Desulfonema limicola 5ac10

Genome GCF_017377355.1 (Thermodesulfobacteriota); 1 of 6 orthologous groups present.

- ChiX, Type X secretion system peptidoglycan hydrolase component ChiX (COG6078): dnl_RS20830 (WP_207688153.1, 215 aa)
Not found in this genome: ChiW (COG6077), ChiY (COG6079), ChiZ (COG6080), LydA (COG6081), ZliS (COG3926)
